# Araha.16225s0003 targets

Organism: Arabidopsis halleri
Source: PlantRegMap
Method: promoter scan with the factor's binding motif, no further support

Genes with the motif in their promoter (271):
Araha.22085s0001, Araha.4092s0003, Araha.5903s0004, Araha.27285s0003, Araha.31973s0003, Araha.11063s0002, Araha.49751s0001, Araha.8974s0006, Araha.9836s0001, Araha.15294s0002, Araha.59992s0001, Araha.3172s0002, Araha.1503s0012, Araha.11756s0237, Araha.11756s0044, Araha.15627s0006, Araha.12520s0008, Araha.28943s0005, Araha.65334s0001, Araha.37157s0001, Araha.30214s0002, Araha.7962s0007, Araha.17080s0004, Araha.16686s0001, Araha.30213s0004,
Araha.4300s0011, Araha.54390s0002, Araha.28943s0008, Araha.7025s0006, Araha.34593s0002, Araha.15042s0002, Araha.1445s0002, Araha.7400s0005, Araha.0765s0005, Araha.33603s0001, Araha.3403s0024, Araha.58702s0001, Araha.15863s0002, Araha.5929s0004, Araha.1735s0008, Araha.18507s0001, Araha.18368s0001, Araha.2549s0013, Araha.1512s0004, Araha.13567s0006, Araha.25099s0006, Araha.2125s0004, Araha.20807s0003, Araha.9836s0002, Araha.6970s0017,
Araha.6629s0003, Araha.2690s0003, Araha.6159s0003, Araha.6102s0006, Araha.60579s0001, Araha.4462s0002, Araha.1670s0002, Araha.4507s0020, Araha.0971s0021, Araha.1298s0015, Araha.3105s0008, Araha.18276s0002, Araha.30937s0001, Araha.43260s0001, Araha.21999s0001, Araha.1412s0012, Araha.18708s0003, Araha.22349s0002, Araha.29924s0003, Araha.40988s0001, Araha.7279s0007, Araha.9553s0002, Araha.11664s0010, Araha.12857s0006, Araha.28487s0002,
Araha.4429s0001, Araha.44509s0001, Araha.11630s0022, Araha.2177s0007, Araha.15627s0026, Araha.0490s0006, Araha.21654s0003, Araha.26377s0002, Araha.2286s0002, Araha.3696s0015, Araha.2521s0006, Araha.0550s0010, Araha.1135s0006, Araha.3897s0001, Araha.19245s0005, Araha.5826s0009, Araha.12673s0001, Araha.17323s0001, Araha.7283s0017, Araha.0305s0004, Araha.25896s0002, Araha.11735s0006, Araha.16112s0002, Araha.4860s0016, Araha.65387s0006,
Araha.2138s0006, Araha.22235s0001, Araha.37560s0005, Araha.7772s0001, Araha.12076s0003, Araha.11841s0001, Araha.4477s0001, Araha.26987s0004, Araha.9809s0001, Araha.19245s0003, Araha.7109s0016, Araha.22556s0009, Araha.9974s0004, Araha.9617s0006, Araha.3202s0005, Araha.48254s0001, Araha.8636s0002, Araha.15335s0002, Araha.17616s0001, Araha.2056s0007, Araha.15394s0001, Araha.54068s0001, Araha.6915s0005, Araha.5099s0004, Araha.9823s0001,
Araha.9394s0007, Araha.1373s0004, Araha.0665s0003, Araha.0303s0006, Araha.19929s0001, Araha.19064s0001, Araha.4446s0002, Araha.5599s0007, Araha.25874s0013, Araha.41014s0002, Araha.0665s0002, Araha.0643s0001, Araha.0773s0005, Araha.5509s0006, Araha.17178s0003, Araha.10656s0003, Araha.19790s0002, Araha.3045s0002, Araha.9917s0001, Araha.24034s0001, Araha.4747s0002, Araha.23435s0005, Araha.7900s0005, Araha.12666s0002, Araha.33049s0007,
Araha.4378s0004, Araha.2017s0002, Araha.6365s0015, Araha.16136s0005, Araha.6339s0004, Araha.4414s0012, Araha.19854s0001, Araha.3287s0021, Araha.11756s0373, Araha.38578s0001, Araha.1164s0002, Araha.18528s0005, Araha.19984s0004, Araha.12381s0006, Araha.25051s0007, Araha.13408s0001, Araha.15276s0001, Araha.8816s0003, Araha.31929s0002, Araha.24789s0010, Araha.3696s0014, Araha.10973s0014, Araha.18459s0004, Araha.21006s0002, Araha.1682s0002,
Araha.8974s0010, Araha.63584s0001, Araha.33992s0003, Araha.21478s0008, Araha.17178s0004, Araha.18948s0004, Araha.10552s0002, Araha.4747s0003, Araha.37947s0009, Araha.21255s0001, Araha.22050s0001, Araha.41871s0002, Araha.20492s0002, Araha.35397s0005, Araha.18229s0006, Araha.38511s0001, Araha.1135s0005, Araha.5040s0001, Araha.4299s0003, Araha.20846s0004, Araha.13516s0013, Araha.48576s0001, Araha.5820s0002, Araha.5675s0006, Araha.10723s0004,
Araha.11900s0007, Araha.1482s0005, Araha.6552s0001, Araha.48580s0001, Araha.52945s0001, Araha.9637s0001, Araha.1742s0006, Araha.2977s0010, Araha.10415s0002, Araha.21478s0007, Araha.3034s0008, Araha.15729s0001, Araha.1131s0001, Araha.12389s0001, Araha.9862s0002, Araha.9249s0001, Araha.7958s0002, Araha.28943s0003, Araha.39644s0001, Araha.5942s0008, Araha.35300s0001, Araha.11756s0435, Araha.3091s0011, Araha.4056s0016, Araha.0146s0002,
Araha.3772s0003, Araha.9462s0006, Araha.14402s0005, Araha.38915s0003, Araha.54390s0001, Araha.5942s0003, Araha.58577s0001, Araha.30656s0001, Araha.56889s0002, Araha.52554s0001, Araha.24841s0004, Araha.26847s0002, Araha.37467s0001, Araha.27667s0001, Araha.14376s0005, Araha.24559s0001, Araha.32978s0004, Araha.1159s0007, Araha.2611s0002, Araha.15429s0001, Araha.49879s0006, Araha.2965s0004, Araha.3403s0005, Araha.30828s0007, Araha.17834s0002,
Araha.6556s0006, Araha.0550s0045, Araha.2449s0013, Araha.25200s0001, Araha.0889s0005, Araha.9214s0002, Araha.24038s0001, Araha.0632s0028, Araha.8490s0020, Araha.0971s0022, Araha.3362s0055, Araha.67616s0001, Araha.25874s0012, Araha.27367s0001, Araha.2296s0010, Araha.5099s0002, Araha.3182s0001, Araha.40961s0001, Araha.5299s0004, Araha.6249s0005, Araha.25755s0001
